Pathway: Novobiocin biosynthesis - Amylibacter sp. IMCC11727
KEGG pathway amyl00401
Organism: Amylibacter sp. IMCC11727 (Prokaryotes > Bacteria > Alphaproteobacteria > Amylibacter)
Projected from a reference pathway through KEGG orthologs, so not all of it need apply to this organism.
Only part of this genome's gene assignments is listed here.
Class: Metabolism > Biosynthesis of other secondary metabolites

Reactions
* L-Tyrosine <=> 3-(4-Hydroxyphenyl)pyruvate. L-Tyrosine + 2-Oxoglutarate <=> 3-(4-Hydroxyphenyl)pyruvate + L-Glutamate (R00734, EC 2.6.1.1, 2.6.1.57). Catalysed by aspartate aminotransferase: QBD29_11720; aromatic-amino-acid transaminase: QBD29_02740.
